Organism: Zea mays CML228
Source: MaizeGDB_E2P2_CML228 E2P2 pathway table (computationally predicted pathway/genome database)

Reaction steps:
1. 5 H+ [in] + NADH [in] + a ubiquinone <=> 4 H+ [out] + NAD+ [in] + a ubiquinol (EC 7.1.1.2; location: inner membrane (sensu Gram-negative Bacteria))
   no enzyme is linked to this step in the database
2. 2 ubiquinol + dioxygen [in] => 2 ubiquinone + 2 H2O [in] (EC 1.10.3.11)
   enzyme: ubiquinol oxidase (non-electrogenic), encoded by Zm00022ab067360, Zm00022ab067370, Zm00022ab072250, Zm00022ab072300, Zm00022ab072310, Zm00022ab255530
3. a ubiquinone + succinate [in] => a ubiquinol + fumarate [in] (EC 1.3.5.1; location: inner membrane (sensu Gram-negative Bacteria))
   enzyme: succinate dehydrogenase, encoded by Zm00022ab050430, Zm00022ab055930, Zm00022ab099470, Zm00022ab119410, Zm00022ab130450, Zm00022ab175330, Zm00022ab216690, Zm00022ab221620, Zm00022ab223670, Zm00022ab231980, Zm00022ab232630, Zm00022ab265620, Zm00022ab295800, Zm00022ab296060, Zm00022ab298640, Zm00022ab304730, Zm00022ab343600, Zm00022ab364170, Zm00022ab384620

Genes (25): Zm00022ab067360, Zm00022ab067370, Zm00022ab072250, Zm00022ab072300, Zm00022ab072310, Zm00022ab255530, Zm00022ab050430, Zm00022ab055930, Zm00022ab099470, Zm00022ab119410, Zm00022ab130450, Zm00022ab175330, Zm00022ab216690, Zm00022ab221620, Zm00022ab223670, Zm00022ab231980, Zm00022ab232630, Zm00022ab265620, Zm00022ab295800, Zm00022ab296060, Zm00022ab298640, Zm00022ab304730, Zm00022ab343600, Zm00022ab364170, Zm00022ab384620

This is the pathway aerobic respiration III (alternative oxidase pathway)

Identifier: PWY-4302
Synonyms: aerobic respiration -- electron donor III; alternative oxidase pathway
Pathway class: Aerobic Respiration; Electron Transfer Chains
Evidence in the reference record: computational

Summary (from the reference record of this pathway):
The alternative terminal oxidase pathway is found in the mitochondrial respiratory chain of plants (also known as the electron transport chain, or ETC), as well as some fungi and protists [PMID 9349280, 9426242, 12228600, 10981696, 11405094], but is absent from animal mitochondria. Unlike the cytochrome respiratory pathway (see aerobic respiration I (cytochrome c)), the alternative pathway is not coupled to synthesis of ATP and is not inhibited by cyanide. It is however inhibited by substituted hydroxamic acids such as salicylhydroxamic acid (SHAM) and n-propyl-gallate. Alternative oxidase (AOX) activity was first described as oxygen consumption in the presence of cyanide from the study of lily pollen and was later found in high levels in the thermogenic inflorescences of the unusual group of plants belonging to the family Araceae. In this family AOX allows rapid, uncoupled respiration, leading to a characteristic heating of the inflorescence. This process, also known as thermogenesis, uses the heat produced during flowering to volatize a compound that attracts pollinating insects. In other, more typical plant species, AOX activity has been proposed to be involved in response to oxidative stress. There, AOX would be used to minimize the formation of reactive oxygen species by preventing the overreduction of the ETC. The pathway has drawn special interest as a target for anti-parasite therapeutics since it was shown to play a key role in the respiration of the trypanosome, better known as the causative agent of African sleeping sickness [PMID 7581322]. The alternative pathway branches from the cytochrome pathway in the inner mitochondrial membrane at the ubiquinone pool and passes electrons to a single terminal oxidase, the alternative oxidase. This protein reduces molecular oxygen to water in a single four-electron transfer step. The electron transport through the alternative oxidase from ubiquinone to water does not contribute to the transmembrane potential and wastes two of the three coupling sites that are part of the cytochrome pathway. Some energy production is nevertheless achieved through the phosphorylating potential of NADH dehydrogenase (complex I) [PMID 15012279]. Note: The existence of this pathway in poplar has been computationally predicted. A preliminary review by a curator, based on various criteria, indicates that the pathway might be relevant in poplar. Nevertheless, the existence of this pathway in poplar has not been experimentally verified. For more information on the pathway please refer to the corresponding PlantCyc pathway linked to this page.
